Glycolate biosynthesis in Actinobacillus lignieresii

Class: Organic acid metabolism. Proteins placed by automatic annotation (unreviewed entries).

Sub-pathway: glycolate from 2-phosphoglycolate
Step 1 of 1: phosphoglycolate phosphatase (EC 3.1.3.18). Genes: gph (NCTC4191_02093, A0A380U5L8)
  2-phosphoglycolate + H2O = glycolate + phosphate [RHEA:14369]
